Organism: Calamus simplicifolius
Source: MapMan bin assignment (PLAZA 5.0)

Genes assigned to this bin (1):
- CALSI_Maker00014481

MapMan bin: DNA damage response > nucleotide excision repair (NER) > multi-functional TFIIh complex > core module > subunit SSL2/XPB
Identifier: 14.6.3.2.3
Parent bin: DNA damage response > nucleotide excision repair (NER) > multi-functional TFIIh complex > core module
